RNA degradation - Paraburkholderia dioscoreae
KEGG pathway pdio03018
Organism: Paraburkholderia dioscoreae (Prokaryotes > Bacteria > Betaproteobacteria > Paraburkholderia)
Derived from the reference map by orthology, which does not show that the pathway is active here.
Class: Genetic Information Processing > Folding, sorting and degradation

Genes
  rppH (PDMSB3_3862): RNA pyrophosphohydrolase [K08311; EC 3.6.1.-]
  rne (PDMSB3_3228): fused ribonucleaseE: endoribonuclease; RNA-binding protein; RNA degradosome binding protein [K08300; EC 3.1.26.12]
  eno (PDMSB3_2845): enolase [K01689; EC 4.2.1.11]
  pnp (PDMSB3_1314): polynucleotide phosphorylase/polyadenylase [K00962; EC 2.7.7.8]
  rhlE (PDMSB3_1230): ATP-dependent RNA helicase RhlE [K11927; EC 5.6.2.7]
  rhlE (PDMSB3_2148): ATP-dependent RNA helicase RhlE [K11927; EC 5.6.2.7]
  rhlE (PDMSB3_3720): RNA helicase [K11927; EC 5.6.2.7]
  rnr (PDMSB3_1791): exoribonuclease R, RNase R [K12573; EC 3.1.13.1]
  recQ (PDMSB3_4086): ATP-dependent DNA helicase RecQ [K03654; EC 5.6.2.4]
  rho (PDMSB3_1932): transcription termination factor [K03628]
  dnaK (PDMSB3_0582): chaperone Hsp70 in DNA biosynthesis/cell division [K04043]
  PDMSB3_2761: Molecular chaperone DnaK [K04043]
  groEL (PDMSB3_0741): chaperone Hsp60, peptide-dependent ATPase, heat shock protein [K04077; EC 5.6.1.7]
  groL (PDMSB3_1514.1): Cpn60 chaperonin GroEL, large subunit of GroESL [K04077; EC 5.6.1.7]
  hfq (PDMSB3_1729): RNA-binding protein Hfq [K03666]
  hfq (PDMSB3_2820): RNA-binding protein Hfq [K03666]
  ppk (PDMSB3_3152): Polyphosphate kinase [K00937; EC 2.7.4.1]
  PDMSB3_2741.1: Polyphosphate:ADP phosphotransferase [K22468; EC 2.7.4.34]
  pcnB (PDMSB3_0588): poly(A) polymerase I [K00970; EC 2.7.7.19]
